A KEGG organism pathway
Organism: Vicugna pacos (alpaca) (Eukaryotes > Animals > Mammals > Artiodactyla)
Projected from a reference pathway through KEGG orthologs, so not all of it need apply to this organism.

[Interactions and regulation (reference wiring, genes placed by orthology)]
Hydrochloric acid activates 102526083 [PGA]/102526333 [PGA].

[Genes]
DPP4 (102542089): dipeptidyl peptidase 4 isoform X3 [K01278; EC 3.4.14.5]
PRCP (102540663): lysosomal Pro-X carboxypeptidase [K01285; EC 3.4.16.2]
CPB1 (102531278): carboxypeptidase B isoform X1 [K01291; EC 3.4.17.2]
CPA2 (102535570): LOW QUALITY PROTEIN: carboxypeptidase A2 [K01298; EC 3.4.17.15]
CPB2 (102530988): carboxypeptidase B2 [K01300; EC 3.4.17.20]
102525791: chymotrypsinogen B [K01310; EC 3.4.21.1]
102533673: chymotrypsinogen A [K01310; EC 3.4.21.1]
116281932: chymotrypsinogen B-like [K01310; EC 3.4.21.1]
102530360: cationic trypsin [K01312; EC 3.4.21.4]
102532039: anionic trypsin [K01312; EC 3.4.21.4]
102530490: proproteinase E [K01345; EC 3.4.21.70]
102537007: chymotrypsin-like elastase family member 2A [K01346; EC 3.4.21.71]
MME (102542450): neprilysin [K01389; EC 3.4.24.11]
MEP1A (102529829): meprin A subunit alpha [K01395; EC 3.4.24.18]
FXYD2 (116276751): sodium/potassium-transporting ATPase subunit gamma isoform X1 [K01538]
ATP1A3 (102529041): sodium/potassium-transporting ATPase subunit alpha-3 [K01539; EC 7.2.2.13]
ATP1A1 (102537426): sodium/potassium-transporting ATPase subunit alpha-1 [K01539; EC 7.2.2.13]
ATP1A2 (102542176): sodium/potassium-transporting ATPase subunit alpha-2 isoform X1 [K01539; EC 7.2.2.13]
ATP1A4 (102542760): sodium/potassium-transporting ATPase subunit alpha-4 [K01539; EC 7.2.2.13]
ATP1B3 (102525104): sodium/potassium-transporting ATPase subunit beta-3 [K01540]
ATP1B1 (102527589): sodium/potassium-transporting ATPase subunit beta-1 [K01540]
ATP1B2 (102530700): sodium/potassium-transporting ATPase subunit beta-2 [K01540]
ATP1B4 (102541677): protein ATP1B4 isoform X1 [K01540]
KCNE3 (102525528): potassium voltage-gated channel Isk-related subfamily E member 3 [K04897]
KCNK5 (102533245): potassium channel subfamily K member 5 [K04916]
KCNQ1 (102543495): potassium voltage-gated channel KQT-like subfamily member 1 [K04926]
KCNN4 (102545971): potassium intermediate/small conductance calcium-activated channel subfamily N member 4 [K04945]
KCNJ13 (102534357): potassium inwardly-rectifying channel subfamily J member 13 [K05006]
SLC6A19 (102538955): sodium-dependent neutral amino acid transporter B(0)AT1 [K05334]
SLC1A1 (102542804): solute carrier family 1 (neuronal/epithelial high affinity glutamate transporter), member 1 [K05612]
SLC1A5 (102532454): solute carrier family 1 (neutral amino acid transporter), member 5 [K05616]
SLC8A3 (102536900): solute carrier family 8 (sodium/calcium exchanger) [K05849]
SLC8A1 (102540340): solute carrier family 8 (sodium/calcium exchanger) [K05849]
102526083: pepsin A-like [K06002; EC 3.4.23.1]
102526333: pregnancy-associated glycoprotein-like [K06002; EC 3.4.23.1]
COL1A1 (102529561): LOW QUALITY PROTEIN: collagen alpha-1(I) chain [K06236]
COL1A2 (102536258): collagen alpha-2(I) chain [K06236]
COL4A5 (102526748): collagen alpha-5(IV) chain isoform X2 [K06237]
COL4A6 (102529192): collagen alpha-6(IV) chain [K06237]
COL4A1 (102541536): collagen alpha-1(IV) chain [K06237]
COL4A3 (102542077): collagen alpha-3(IV) chain isoform X3 [K06237]
COL4A4 (102542321): LOW QUALITY PROTEIN: collagen alpha-4(IV) chain [K06237]
COL6A3 (102526717): collagen alpha-3(VI) chain isoform X1 [K06238]
COL6A1 (102527214): LOW QUALITY PROTEIN: collagen alpha-1(VI) chain [K06238]
COL6A2 (102529492): collagen alpha-2(VI) chain isoform X1 [K06238]
COL6A5 (102545644): LOW QUALITY PROTEIN: collagen alpha-5(VI) chain [K06238]
102545896: LOW QUALITY PROTEIN: collagen alpha-4(VI) chain-like [K06238]
SLC3A2 (102534878): LOW QUALITY PROTEIN: 4F2 cell-surface antigen heavy chain [K06519]
COL18A1 (102527748): LOW QUALITY PROTEIN: collagen alpha-1(XVIII) chain [K06823]
COL17A1 (102534057): collagen type XVII alpha [K07603]
COL9A3 (102527068): collagen type IX alpha [K08131]
COL9A2 (102535801): collagen type IX alpha [K08131]
COL9A1 (102536651): collagen type IX alpha [K08131]
COL12A1 (102539056): collagen type XII alpha [K08132]
COL14A1 (102545324): collagen type XIV alpha [K08133]
COL15A1 (102530361): collagen type XV alpha [K08135]
SLC16A10 (102537137): MFS transporter, MCT family, solute carrier family 16 (monocarboxylic acid transporters), member 10 [K08187]
MEP1B (102545555): meprin A subunit beta [K08606; EC 3.4.24.63]
CPA1 (102544648): carboxypeptidase A1 [K08779; EC 3.4.17.1]
CPA3 (102531519): mast cell carboxypeptidase A [K08780; EC 3.4.17.1]
CTRL (102528873): chymotrypsin-like protease [K09632; EC 3.4.21.-]
ACE2 (102526063): angiotensin-converting enzyme 2 [K09708; EC 3.4.17.23]
SLC9A3 (102537344): solute carrier family 9 (sodium/hydrogen exchanger), member 3 [K12040]
SLC7A8 (102532504): solute carrier family 7 (L-type amino acid transporter), member 8 [K13781]
SLC7A7 (102527975): solute carrier family 7 (L-type amino acid transporter), member 7 [K13867]
SLC7A9 (102525473): solute carrier family 7 (L-type amino acid transporter), member 9/15 [K13868]
102545410: solute carrier family 7 (L-type amino acid transporter), member 9/15 [K13868]
SLC15A1 (102532033): solute carrier family 15 (oligopeptide transporter), member 1 [K14206]
SLC38A2 (102525172): sodium-coupled neutral amino acid transporter 2 isoform X1 [K14207]
XPNPEP2 (102543796): xaa-Pro aminopeptidase 2 [K14208; EC 3.4.11.9]
SLC36A1 (102527696): solute carrier family 36 (proton-coupled amino acid transporter) [K14209]
SLC36A4 (102538506): solute carrier family 36 (proton-coupled amino acid transporter) [K14209]
102540475: solute carrier family 36 (proton-coupled amino acid transporter) [K14209]
SLC36A3 (102540717): solute carrier family 36 (proton-coupled amino acid transporter) [K14209]
SLC3A1 (102536273): neutral and basic amino acid transport protein rBAT isoform X1 [K14210]
ELN (102544208): elastin [K14211]
COL13A1 (102537920): collagen type XIII alpha [K16617]
COL7A1 (102542729): collagen type VII alpha [K16628]
COL21A1 (102524887): collagen type XXI alpha [K16629]
COL22A1 (107034251): collagen type XXII alpha [K16630]
COL10A1 (102541559): collagen type X alpha [K19479]
COL2A1 (102528862): collagen type II alpha [K19719]
COL3A1 (102535927): collagen alpha-1(III) chain isoform X1 [K19720]
COL11A1 (102525486): collagen type V/XI/XXIV/XXVII, alpha [K19721]
COL27A1 (102531960): collagen type V/XI/XXIV/XXVII, alpha [K19721]
COL11A2 (102534235): collagen type V/XI/XXIV/XXVII, alpha [K19721]
COL24A1 (102534602): collagen type V/XI/XXIV/XXVII, alpha [K19721]
COL5A2 (102535672): collagen type V/XI/XXIV/XXVII, alpha [K19721]
COL5A3 (102537984): collagen type V/XI/XXIV/XXVII, alpha [K19721]
COL5A1 (102540548): collagen type V/XI/XXIV/XXVII, alpha [K19721]
COL5A1 (116278537): collagen type V/XI/XXIV/XXVII, alpha [K19721]
COL8A1 (102534514): collagen type VIII alpha [K23455]
COL8A2 (102540913): collagen type VIII alpha [K23455]
COL28A1 (102543229): collagen type XXVIII alpha [K23619]
COL16A1 (102525722): collagen type XVI alpha [K24339]
COL19A1 (102536413): collagen type XIX alpha [K24340]
COL23A1 (102531015): collagen type XXIII alpha [K24355]
COL25A1 (102539768): collagen type XXV alpha [K24356]
COL20A1 (102525560): collagen type XX alpha [K24357]
COL26A1 (102526514): collagen type XXVI alpha (EMI domain-containing protein 2) [K24358]

This pathway is Protein digestion and absorption - Vicugna pacos (alpaca).
KEGG pathway vpc04974
Class: Organismal Systems > Digestive system

Protein is a dietary component essential for nutritional homeostasis in humans. Normally, ingested protein undergoes a complex series of degradative processes following the action of gastric, pancreatic and small intestinal enzymes. The result of this proteolytic activity is a mixture of amino acids and small peptides. Amino acids (AAs) are transported into the enterocyte (intestinal epithelial cell) by a variety of AA transporters that are specific for cationic (basic) AA, neutral AA, and anionic (acidic) AA. Small peptides are absorbed into enterocytes by the PEPT1 transporter. Inside enterocytes peptides are hydrolyzed, and the resulting amino acids are released together with those absorbed by AA transporters into blood via multiple, basolateral, AA transporters. Hydrolysis-resistant peptides, however, are transported out of the cells by a basolateral peptide transporter that has not been identified molecularly.
